Upstream protein: CHKA
Organism: Homo sapiens
Modification: phosphorylation
Evidence: text mining, prediction, high-throughput screens or automatic expansion of pathway diagrams; not curated as such by hand; the effect may be indirect
Protein name: Choline kinase alpha

Proteins and sites reported downstream:
BACE1: Ser498 [RLIMS-P; PMID 11860271]
BID: Ser64 [REACH; PMID 11583622]
CDC25A: Ser124 [REACH; PMID 15928203]
CDC25C: Ser216 [REACH, Sparser; PMID 23637932]
CTNNB1: Ser45 [REACH, RLIMS-P, Sparser; PMID 12000790, 12417018, 12507553, 12781368, 16942611, 22243225, 23483081, 24931005]
DCK: Ser74 [REACH; PMID 20637175]
DEPTOR: Ser299 [REACH; PMID 22017875]
FOXG1: Ser19 [REACH, Sparser; PMID 17435750, 32158381]
KMT5A: Ser253 [REACH; PMID 27649746]
LRP6: Thr1479 [REACH; PMID 24931005]
MTSS1: Ser322 [REACH; PMID 24318128]
RAC1: Ser71 [Sparser; PMID 23054210]
SKP2: Ser75 [REACH; PMID 19549334]
SRC: Tyr530 [REACH, Sparser; PMID 15845350, 22823952, 26453921, 28784162]
TBX21: Thr293 [REACH; PMID 16275766]; Ser508 [REACH, Sparser; PMID 16275766]
TP53: Ser15 [Sparser; PMID 21748595]